# Biotin metabolism - Corynebacterium halotolerans
KEGG pathway chn00780
Organism: Corynebacterium halotolerans (Prokaryotes > Bacteria > Actinomycetota > Corynebacterium)
The steps and any description are KEGG's general ones. This genome's genes are matched to them by orthology.
Class: Metabolism > Metabolism of cofactors and vitamins

[Reactions]
- 3-Ketoglutaryl-[acp] methyl ester => 3-Hydroxyglutaryl-[acp] methyl ester. 3-Ketoglutaryl-[acp] methyl ester + NADPH + H+ <=> 3-Hydroxyglutaryl-[acp] methyl ester + NADP+ (R10116, EC 1.1.1.100). Catalysed by 3-oxoacyl-[acyl-carrier protein] reductase: A605_00460, A605_13560.
- 3-Ketopimeloyl-[acp] methyl ester => 3-Hydroxypimeloyl-[acp] methyl ester. 3-Ketopimeloyl-[acp] methyl ester + NADPH + H+ <=> 3-Hydroxypimeloyl-[acp] methyl ester + NADP+ (R10120, EC 1.1.1.100). Catalysed by 3-oxoacyl-[acyl-carrier protein] reductase: A605_00460, A605_13560.
- Dethiobiotin => Biotin. Dethiobiotin + Sulfur donor + 2 S-Adenosyl-L-methionine + 2 e- + 2 H+ <=> Biotin + 2 L-Methionine + 2 5'-Deoxyadenosine (R01078, EC 2.8.1.6). Catalysed by biotin synthase: A605_00340.
- Biotin => Biotinyl-5'-AMP. ATP + Biotin <=> Diphosphate + Biotinyl-5'-AMP (R01074, EC 6.3.4.15). Catalysed by BirA family transcriptional regulator, biotin operon repressor / biotin---[acetyl-CoA-carboxylase] ligase: A605_03425.
- Biotinyl-5'-AMP => Holo-[carboxylase]. Biotinyl-5'-AMP + Apo-[carboxylase] <=> AMP + Holo-[carboxylase] (R05145, EC 6.3.4.15). Catalysed by BirA family transcriptional regulator, biotin operon repressor / biotin---[acetyl-CoA-carboxylase] ligase: A605_03425.
